Organism: Rattus norvegicus (translated from human by orthology)
Evidence: text mining, prediction, high-throughput screens or automatic expansion of pathway diagrams; not curated as such by hand

Text-mined or predicted regulation:
1. Transcription factors without a cited paper, each regulates transcription of [this gene product]: A0A8I5ZMQ8, Fos, Hnf4a, Spi1 [PAZAR, DoRothEA confidence D]; A0A8I5ZRK7, A6IQQ6, Creb3l1, Nr2c2, Six5 [ReMap, DoRothEA confidence D]; Ets1 [PAZAR, ReMap, DoRothEA confidence B]; Znf143 [HOCOMOCO, ReMap, DoRothEA confidence C]

Target: Nucb1
Identifier: A0A0G2K9Z3